diphthamide biosynthesis II (eukaryotes)

Organism: Kalanchoe fedtschenkoi
Source: KfedtschenkoiCyc enzyme list, placed on PMN pathways by enzyme name (computationally predicted pathway/genome database)

Reaction steps:
1. S-adenosyl-L-methionine + an L-histidine-[translation elongation factor 2] => a 2-[(3S)-3-amino-3-carboxypropyl]-L-histidine-[translation elongation factor 2] + S-methyl-5'-thioadenosine + H+ (EC 2.5.1.108; RXN-11371)
   enzyme: 2-(3-amino-3-carboxypropyl)histidine synthase, encoded by Kaladp0024s0888, Kaladp0024s0508, Kaladp1006s0019
2. 4 S-adenosyl-L-methionine + a 2-[(3S)-3-amino-3-carboxypropyl]-L-histidine-[translation elongation factor 2] => a diphthine methyl ester-[translation elongation factor 2] + 4 S-adenosyl-L-homocysteine + 3 H+ (EC 2.1.1.314; RXN-15775)
   enzyme: diphthine synthase, encoded by Kaladp0100s0010, Kaladp0003s0070, Kaladp1221s0001
3. a diphthine methyl ester-[translation elongation factor 2] + H2O => a diphthine-[translation elongation factor 2] + methanol + H+ (EC 3.1.1.97; RXN-15776)
   enzyme: methylated diphthine methylhydrolase, encoded by Kaladp0058s0417, Kaladp0048s0873, Kaladp0048s0905
4. a diphthine-[translation elongation factor 2] + ammonium + ATP => H+ + a diphthamide-[translation elongation factor 2] + AMP + diphosphate (EC 6.3.1.14; DIPHTINE--AMMONIA-LIGASE-RXN)
   no enzyme is linked to this step in the database

Genes (9): Kaladp0024s0888, Kaladp0024s0508, Kaladp1006s0019, Kaladp0100s0010, Kaladp0003s0070, Kaladp1221s0001, Kaladp0058s0417, Kaladp0048s0873, Kaladp0048s0905

Identifier: PWY-7546
Pathway class: Diphthamide Biosynthesis
Evidence in the reference record: computational
